Secondary metabolism > terpenoids > carotenoid biosynthesis > carotenes > carotenoid isomerase (CrtISO)
Digitaria exilis, MapMan bin assignment (PLAZA 5.0)

Identifier: 9.1.6.1.7
Parent bin: Secondary metabolism > terpenoids > carotenoid biosynthesis > carotenes

Genes assigned to this bin (2):
- Dexi8B01G0011630
- Dexi8A01G0012920
